Pathway: Phosphonate and phosphinate metabolism - Pseudomonas danubii JDS02PS016
KEGG pathway pdan00440
Organism: Pseudomonas danubii JDS02PS016
Genes are placed on KEGG's reference pathway by orthology. The organism may not use every step.
Only part of this genome's gene assignments is listed here.
Class: Metabolism > Metabolism of other amino acids

Reactions
- Phosphoenolpyruvate <=> 3-Phosphonopyruvate (R00661, EC 5.4.2.9). Catalysed by phosphoenolpyruvate phosphomutase: aepX (PFZ56_16300).
